A KEGG organism pathway
Organism: Actinoalloteichus caeruleus (Prokaryotes > Bacteria > Actinomycetota > Actinoalloteichus)
Projected from a reference pathway through KEGG orthologs, so not all of it need apply to this organism.
Only part of this genome's gene assignments is listed here.

Reaction sequence 1 (genes listed for only part of it)
Step 1: 2-Oxoglutarate + Enzyme N6-(lipoyl)lysine => [Dihydrolipoyllysine-residue succinyltransferase] S-succinyldihydrolipoyllysine. 2-Oxoglutarate + Thiamin diphosphate <=> 3-Carboxy-1-hydroxypropyl-ThPP + CO2 (R00621, EC 1.2.4.2). Catalysed by multifunctional 2-oxoglutarate metabolism enzyme: ACOJVX_21625. Then: 3-Carboxy-1-hydroxypropyl-ThPP + Enzyme N6-(lipoyl)lysine <=> [Dihydrolipoyllysine-residue succinyltransferase] S-succinyldihydrolipoyllysine + Thiamin diphosphate (R03316, EC 1.2.4.2). Catalysed by multifunctional 2-oxoglutarate metabolism enzyme: ACOJVX_21625. Alternatively: 2-Oxoglutarate + Enzyme N6-(lipoyl)lysine <=> [Dihydrolipoyllysine-residue succinyltransferase] S-succinyldihydrolipoyllysine + CO2 (R01700, EC 1.2.4.2). Catalysed by multifunctional 2-oxoglutarate metabolism enzyme: ACOJVX_21625.
Step 2: [Dihydrolipoyllysine-residue succinyltransferase] S-succinyldihydrolipoyllysine <=> Succinyl-CoA + Enzyme N6-(dihydrolipoyl)lysine. Succinyl-CoA + Enzyme N6-(dihydrolipoyl)lysine <=> CoA + [Dihydrolipoyllysine-residue succinyltransferase] S-succinyldihydrolipoyllysine (R02570, EC 2.3.1.61). Catalysed by multifunctional 2-oxoglutarate metabolism enzyme: ACOJVX_21625.
Step 3: Enzyme N6-(dihydrolipoyl)lysine <=> Enzyme N6-(lipoyl)lysine. Enzyme N6-(dihydrolipoyl)lysine + NAD+ <=> Enzyme N6-(lipoyl)lysine + NADH + H+ (R07618, EC 1.8.1.4). Catalysed by dihydrolipoyl dehydrogenase: lpdA (ACOJVX_05380), lpdA (ACOJVX_17405).
Step 4: Succinyl-CoA <=> Succinate. ATP + Succinate + CoA <=> ADP + Orthophosphate + Succinyl-CoA (R00405, EC 6.2.1.5). Catalysed by succinyl-CoA synthetase alpha subunit: sucD (ACOJVX_22880); succinyl-CoA synthetase beta subunit: sucC (ACOJVX_22885).
Step 5: Succinate <=> Fumarate. Quinone + Succinate <=> Hydroquinone + Fumarate (R02164, EC 1.3.5.1). Catalysed by succinate dehydrogenase flavoprotein subunit: ACOJVX_07930; succinate dehydrogenase iron-sulfur subunit: ACOJVX_07935.
Step 6: Fumarate <=> (S)-Malate. Reaction R01082.
Step 7: (S)-Malate <=> Oxaloacetate. (S)-Malate + NAD+ <=> Oxaloacetate + NADH + H+ (R00342, EC 1.1.1.37). Catalysed by malate dehydrogenase: mdh (ACOJVX_22740).

Further reactions
- Acetyl-CoA + Oxaloacetate <=> Citrate. Citrate + CoA <=> Acetyl-CoA + H2O + Oxaloacetate (R00351, EC 2.3.3.1, 2.3.3.5). Catalysed by citrate synthase: ACOJVX_02330; 2-methylcitrate synthase: ACOJVX_10700.
- Pyruvate + Thiamin diphosphate => 2-(alpha-Hydroxyethyl)thiamine diphosphate. Pyruvate + Thiamin diphosphate <=> 2-(alpha-Hydroxyethyl)thiamine diphosphate + CO2 (R00014, EC 1.2.4.1). Catalysed by pyruvate dehydrogenase E1 component subunit alpha: pdhA (ACOJVX_14000); pyruvate dehydrogenase E1 component: aceE (ACOJVX_05085).
- 2-(alpha-Hydroxyethyl)thiamine diphosphate + Enzyme N6-(lipoyl)lysine <=> [Dihydrolipoyllysine-residue acetyltransferase] S-acetyldihydrolipoyllysine + Thiamin diphosphate (R03270, EC 1.2.4.1). Catalysed by pyruvate dehydrogenase E1 component subunit alpha: pdhA; pyruvate dehydrogenase E1 component: aceE.
- Pyruvate => Oxaloacetate. ATP + Pyruvate + HCO3- <=> ADP + Orthophosphate + Oxaloacetate (R00344, EC 6.4.1.1). Catalysed by pyruvate carboxylase: ACOJVX_04770.

The pathway described above: Citrate cycle (TCA cycle) - Actinoalloteichus caeruleus
KEGG pathway acau00020
Class: Metabolism > Carbohydrate metabolism

Modules complete in this genome
- Citrate cycle, first carbon oxidation, oxaloacetate => 2-oxoglutarate (M00010)
- Citrate cycle, second carbon oxidation, 2-oxoglutarate => oxaloacetate (M00011)
- Gluconeogenesis, oxaloacetate => fructose-6P (M00003)
- Methylcitrate cycle (M00982)
